# Carbohydrate metabolism > nucleotide sugar biosynthesis > nucleotide rhamnose biosynthesis > UDP-L-rhamnose synthase (RHM)

Organism: Pisum sativum
Source: MapMan bin assignment (PLAZA 5.0)

Genes assigned to this bin (3):
- Psat1g006880
- Psat4g176560
- Psat6g033440

Identifier: 3.13.6.1
Parent bin: Carbohydrate metabolism > nucleotide sugar biosynthesis > nucleotide rhamnose biosynthesis
